# BnaAnng40920D targets

Organism: Brassica napus
Source: PlantRegMap
Method: promoter motif matches that lie in conserved elements or pass the FunTFBS conservation filter

Targets with a functional binding site (FunTFBS) (1487):
BnaA01g01930D, BnaA01g30290D, BnaA10g21350D, BnaAnng13410D, BnaC02g02930D, BnaA02g26230D, BnaC06g11150D, BnaCnng10610D, BnaC07g50980D, BnaA03g26840D, BnaAnng23610D, BnaA07g17620D, BnaA03g17850D, BnaA02g10830D, BnaA10g09700D, BnaCnng03320D, BnaC05g08750D, BnaC09g52600D, BnaA09g01670D, BnaCnng35050D, BnaA09g44520D, BnaA07g04600D, BnaA02g28850D, BnaA06g35020D, BnaC05g39920D,
BnaA06g38080D, BnaC04g50360D, BnaC04g56260D, BnaAnng27060D, BnaC01g21260D, BnaC03g01420D, BnaC04g14990D, BnaA01g28930D, BnaC08g31570D, BnaC04g46110D, BnaC05g26660D, BnaA08g16070D, BnaA06g27100D, BnaA06g11250D, BnaA08g08100D, BnaA03g51220D, BNAA08G26510D, BnaCnng63950D, BnaC03g57440D, BnaA03g17680D, BnaAnng22670D, BnaC06g35710D, BnaA01g28870D, BnaA07g28410D, BNAA02G23580D,
BnaC09g32030D, BnaA06g35320D, BnaA08g27510D, BNAA09G47940D, BnaC03g45450D, BnaA02g19940D, BnaC04g31470D, BnaC08g18070D, BnaA03g08480D, BnaC05g45040D, BnaA05g30490D, BnaCnng60730D, BnaA05g22660D, BnaA06g32130D, BnaC06g01650D, BnaA04g26430D, BnaC09g47830D, BnaC06g01360D, BnaA03g47310D, BnaAnng30740D, BnaA09g56400D, BnaC03g66110D, BnaC09g52590D, BnaA04g16660D, BnaC06g30610D,
BnaC03g33670D, BnaA04g03520D, BnaC07g30730D, BnaA04g18800D, BnaA04g02750D, BnaC04g41970D, BnaA10g17320D, BnaA04g07440D, BnaC04g50760D, BnaA02g30810D, BnaA07g13430D, BnaA09g47800D, BnaC06g29790D, BnaA05g23830D, BnaCnng39710D, BNAC05G15020D, BnaC08g24050D, BnaA10g21060D, BnaA09g20760D, BnaC01g12300D, BnaA02g28480D, BnaC07g44660D, BnaC06g09290D, BnaC09g20360D, BnaC03g40900D,
BnaA01g33290D, BnaC03g59760D, BnaC03g41880D, BnaA02g34370D, BnaC04g00930D, BnaC07g48790D, BnaA05g12090D, BnaC03g02370D, BnaA02g06190D, BnaCnng10040D, BnaA03g54920D, BnaC08g42320D, BnaC05g10970D, BnaAnng16460D, BnaCnng66540D, BnaC05g02110D, BnaA02g06340D, BnaA04g22800D, BnaA04g01900D, BnaA10g02200D, BnaC04g55770D, BnaC04g15410D, BnaA06g18410D, BnaA07g08070D, BnaA10g16400D,
BnaA03g29670D, BnaC09g11770D, BnaA04g27400D, BnaC03g68150D, BnaC07g31680D, BnaC01g20060D, BnaA07g18470D, BnaA08g17310D, BnaC05g15580D, BnaA10g25180D, BnaA06g05070D, BnaA03g50800D, BnaA07g19660D, BnaC09g39370D, BnaC08g39670D, BnaC02g40650D, BnaA08g04140D, BnaA01g20610D, BnaC04g05690D, BnaC03g06360D, BnaC02g29040D, BnaA04g17630D, BnaA08g06600D, BnaA03g09740D, BnaC03g59820D,
BnaA03g05880D, BNAC06G18900D, BNAC06G27480D, BnaC06g11470D, BnaCnng23650D, BnaA06g00460D, BnaA05g32950D, BnaA03g51460D, BnaA09g02000D, BnaA09g07320D, BnaA08g26500D, BnaCnng43210D, BnaCnng59400D, BnaA06g23940D, BnaC06g08850D, BnaC07g19350D, BnaA03g22170D, BnaC06g18420D, BnaC06g05480D, BnaC03g56280D, BNACNNG38380D, BnaC07g18130D, BnaA04g07390D, BnaC07g08690D, BnaCnng07570D,
BnaA09g47890D, BnaA05g27250D, BnaAnng24320D, BnaA10g11870D, BnaA05g04840D, BnaC04g38760D, BnaC05g45670D, BnaC04g35630D, BnaCnng54190D, BnaA05g10410D, BnaC01g07660D, BnaC03g15690D, BnaA07g08800D, BnaA02g05670D, BnaC04g42720D, BnaC04g56160D, BnaC04g44920D, BnaC07g07430D, BnaA10g27050D, BNAC06G10520D, BnaC05g39630D, BnaA10g07410D, BnaC03g06500D, BnaC07g39400D, BnaA10g21070D,
BnaA03g16430D, BnaA08g09120D, BnaCnng01900D, BnaA08g15810D, BnaC09g07220D, BnaCnng09640D, BnaCnng25900D, BnaA03g01870D, BnaA01g22850D, BnaC06g27950D, BnaC03g51740D, BnaA09g31560D, BnaCnng74650D, BnaCnng04930D, BnaCnng63120D, BnaA06g07760D, BnaCnng60180D, BnaC09g52430D, BnaA06g29590D, BnaC03g21900D, BnaA02g06810D, BNAC05G34980D, BnaA08g16270D, BnaC08g19200D, BnaC04g07920D,
BnaC08g38900D, BnaA06g25010D, BnaC04g37930D, BnaA07g28490D, BnaC06g09460D, BnaC02g46190D, BnaCnng20980D, BnaC03g36360D, BnaAnng31310D, BnaA08g17250D, BNAC08G06420D, BnaA06g15260D, BnaA10g16510D, BnaC08g37740D, BnaC07g08640D, BnaA06g36940D, BnaA07g36260D, BnaC07g50410D, BnaA03g34280D, BnaC01g18350D, BnaA01g10770D, BnaC08g29040D, BnaCnng03080D, BnaC02g25120D, BnaA04g13080D,
BnaA10g26530D, BnaC04g11520D, BnaC07g48450D, BnaC03g09070D, BnaC06g40420D, BnaA02g26270D, BnaA02g04500D, BnaA09g12190D, BnaC04g01280D, BnaC04g43010D, BnaC05g01830D, BnaA03g04900D, BnaC08g28670D, BnaC08g49240D, BnaA07g12710D, BnaC05g08340D, BnaA05g03310D, BnaC01g08620D, BnaA03g17740D, BnaC07g10710D, BnaC03g13860D, BnaA05g24950D, BnaA01g30500D, BnaA03g28670D, BnaC03g09060D,
BnaA08g14390D, BnaA07g22690D, BnaC07g46840D, BnaCnng66190D, BnaC03g05910D, BnaC02g12910D, BnaC03g65880D, BnaA04g23750D, BnaAnng12110D, BnaAnng08510D, BnaC04g51520D, BnaA07g05550D, BnaC02g16360D, BnaC04g00430D, BnaC05g29940D, BnaC04g31700D, BnaA05g16610D, BnaA03g18390D, BnaCnng04780D, BnaC06g21760D, BnaC03g63100D, BnaC01g22200D, BnaAnng16570D, BnaC04g28400D, BnaC03g63090D,
BnaA04g22840D, BnaA06g15330D, BnaA02g03070D, BnaC06g18240D, BnaA09g35570D, BnaC08g14580D, BnaC02g24030D, BnaA05g15780D, BnaA03g00660D, BnaAnng04670D, BnaA05g10060D, BnaC05g42660D, BnaA10g26900D, BnaC05g45680D, BnaC06g23610D, BnaA03g05150D, BnaCnng77060D, BnaA06g35640D, BnaC06g04470D, BnaC02g00190D, BnaA10g26650D, BnaC02g05870D, BnaCnng65770D, BnaCnng08000D, BnaC06g18910D,
BNAC03G31450D, BnaC04g21140D, BnaA10g15980D, BnaC08g14680D, BnaC09g27710D, BnaCnng31900D, BnaC08g07210D, BnaA03g02930D, BnaC02g01880D, BnaAnng12570D, BnaA03g33470D, BnaA04g05680D, BNAC04G40700D, BnaCnng03810D, BnaA08g12840D, BnaC09g52050D, BnaA04g28760D, BnaCnng64470D, BnaC07g17810D, BnaA06g16680D, BnaA10g14070D, BnaC07g18980D, BnaA05g03710D, BnaA07g18390D, BnaA06g15920D,
BnaA08g16320D, BnaC07g40180D, BnaA03g47930D, BnaAnng11490D, BnaA06g32510D, BnaC07g26180D, BnaC04g09260D, BnaCnng55240D, BnaA02g16050D, BnaC08g33410D, BnaA07g03680D, BnaA02g03590D, BnaA09g04560D, BnaA10g12040D, BnaC03g38840D, BnaC06g34170D, BnaC09g10730D, BnaC04g28230D, BnaC04g45130D, BnaA02g02280D, BnaA02g30310D, BnaC07g16060D, BnaC09g05680D, BnaA09g02270D, BnaC05g25940D,
BnaC04g35070D, BnaC05g43460D, BnaAnng37020D, BnaA06g08720D, BnaA05g31390D, BnaC04g27570D, BnaC06g07650D, BnaA02g23900D, BnaCnng32500D, BnaA04g24570D, BnaC06g20320D, BnaC03g28490D, BnaA10g24890D, BnaA02g28460D, BnaA03g31700D, BnaAnng16960D, BnaA07g16580D, BnaAnng38160D, BnaA05g27230D, BnaC02g34370D, BnaCnng00140D, BnaA07g05130D, BnaA05g28830D, BnaA04g01910D, BnaC04g36250D,
BnaC08g28880D, BnaAnng16350D, BnaA06g36000D, BnaA09g07510D, BnaC09g36620D, BnaC05g43300D, BnaA10g25170D, BnaC07g18120D, BnaA05g25020D, BnaC09g47840D, BnaAnng36180D, BnaC07g01890D, BnaC03g07640D, BnaA07g19990D, BnaC08g31590D, BnaC04g03060D, BnaA06g14430D, BnaA10g15310D, BnaA05g00820D, BnaA08g11190D, BnaCnng39010D, BnaA08g17240D, BnaA04g26030D, BnaA09g56810D, BnaA08g13900D,
BnaC05g42330D, BnaAnng35000D, BnaC09g46520D, BnaCnng35870D, BnaC05g37640D, BnaAnng01640D, BnaC03g31790D, BnaC03g11430D, BnaA09g40380D, BnaC02g15050D, BnaC03g09030D, BnaC06g28250D, BnaA06g08640D, BnaC03g05660D, BnaA01g37340D, BNAA05G26800D, BnaA08g30790D, BnaA03g31900D, BnaA06g26190D, BnaC06g36870D, BNAC04G49110D, BnaA01g08640D, BnaA09g36960D, BnaA09g36400D, BnaC02g23600D,
BnaAnng13340D, BnaA04g12400D, BnaC02g17540D, BnaA05g18030D, BnaC01g38420D, BnaC04g36820D, BnaC07g00260D, BnaC02g27240D, BnaC06g16310D, BnaC08g28560D, BnaAnng03730D, BnaC05g11300D, BnaA10g27470D, BnaA09g42440D, BnaCnng05930D, BNAC02G27250D, BnaC09g11400D, BnaC07g31690D, BnaC01g18000D, BnaCnng24510D, BNAC01G41970D, BnaC06g10300D, BnaC09g13510D, BnaA06g22660D, BnaC04g23270D,
BnaC07g02730D, BnaC05g29840D, BnaC07g46170D, BnaA10g14040D, BnaC04g38030D, BnaC03g06620D, BnaA09g04850D, BnaA10g10820D, BnaA02g04190D, BnaC03g06370D, BnaC07g09630D, BnaA09g08490D, BnaA03g20550D, BnaA08g12630D, BnaA09g16150D, BnaA01g02860D, BnaC01g22330D, BnaA08g15970D, BnaA02g19640D, BnaA05g31340D, BnaC03g66070D, BnaA09g45300D, BnaCnng74560D, BnaA10g20370D, BnaA09g44990D,
BnaC08g24870D, BnaA06g14170D, BnaC06g34220D, BnaA05g08120D, BnaC09g53610D, BnaC09g49680D, BnaAnng00790D, BnaA07g11130D, BnaA02g24970D, BnaC06g14370D, BnaCnng42660D, BnaC04g11300D, BnaA09g02280D, BnaA04g21350D, BnaCnng69370D, BnaA09g45000D, BnaC03g58510D, BnaC02g21480D, BnaA01g30580D, BnaCnng00010D, BnaA01g21860D, BnaA03g13280D, BnaA02g14770D, BnaA07g35240D, BnaA09g32850D,
BnaA07g28480D, BnaC06g12710D, BnaC03g56080D, BnaA06g06440D, BnaA08g29350D, BnaC01g41640D, BnaA06g15030D, BnaC07g15130D, BnaA07g04460D, BnaC02g03690D, BnaC05g04730D, BnaA03g35410D, BnaC09g30250D, BnaA07g31510D, BnaA08g25490D, BnaC08g45710D, BnaC06g18890D, BnaA07g11420D, BnaAnng12660D, BnaA06g05580D, BnaC06g23430D, BnaA08g22590D, BnaA06g01360D, BnaC02g44180D, BnaA10g07400D,
BnaA10g15300D, BnaC05g38040D, BnaA06g35650D, BnaCnng17480D, BnaCnng69700D, BnaCnng34680D, BnaA02g20750D, BnaC05g15570D, BnaC08g14570D, BnaA09g52430D, BnaA07g20920D, BnaA06g14210D, BnaC02g39470D, BnaA04g03420D, BnaA09g12590D, BnaC03g36270D, BnaC05g23460D, BnaC07g08600D, BnaC07g21800D, BnaA09g27760D, BnaA03g18340D, BnaC06g32420D, BnaC05g42650D, BnaCnng30820D, BnaCnng36850D,
BnaC03g19510D, BnaA08g08350D, BnaA03g49360D, BnaC03g41930D, BnaC09g38350D, BnaC03g12300D, BnaAnng28140D, BnaCnng32700D, BnaC03g40930D, BnaC03g05710D, BnaCnng63290D, BnaA09g29510D, BnaC04g24510D, BnaC08g32820D, BNAA06G06610D, BnaC05g16810D, BnaC08g18230D, BnaC02g15020D, BnaC01g30800D, BnaC06g27360D, BnaA09g50520D, BnaC08g44720D, BnaA08g17300D, BnaC09g52980D, BnaC01g38400D,
BnaA01g02280D, BnaC03g10810D, BnaC04g47540D, BNAC05G02940D, BnaC01g07650D, BnaA10g21320D, BnaC09g19590D, BnaA02g21360D, BnaC07g01770D, BnaC01g04120D, BnaC01g33100D, BnaC05g45830D, BnaCnng39940D, BnaCnng34610D, BnaA02g32880D, BnaC09g52040D, BnaC02g39430D, BnaC06g11880D, BnaC09g23770D, BnaA08g19560D, BnaCnng70000D, BnaC01g38410D, BnaC03g04330D, BnaC09g06310D, BnaC08g30520D,
BnaA02g33920D, BnaC01g01840D, BnaA07g01480D, BnaA04g28490D, BnaA08g19970D, BnaA06g27560D, BnaA07g19650D, BnaA04g09480D, BnaA07g01500D, BnaA09g21380D, BnaA03g31990D, BnaC07g41750D, BnaC05g45860D, BnaA01g32780D, BnaC08g42500D, BnaC02g24530D, BnaC05g01520D, BnaC04g26540D, BnaC04g00470D, BnaA01g09810D, BnaA06g13810D, BnaC01g17900D, BnaA06g04180D, BnaA06g27880D, BnaC04g03050D,
BnaCnng00280D, BnaA10g03070D, BnaA06g10810D, BnaA07g36320D, BnaCnng39830D, BnaA01g25830D, BnaC03g70850D, BnaC09g04330D, BnaC09g42800D, BnaA10g21890D, BnaA03g53000D, BnaA10g07100D, BnaA03g39760D, BnaAnng16280D, BnaAnng00840D, BnaC05g40140D, BnaA03g13290D, BnaAnng15080D, BnaC09g06170D, BnaA09g42220D, BnaAnng28190D, BnaA08g02200D, BnaC05g05540D, BnaA09g06070D, BnaA05g35000D,
BnaA08g21260D, BnaA04g02800D, BnaAnng23450D, BnaA05g14430D, BnaA05g18040D, BnaA03g41900D, BnaC02g29130D, BnaC03g54080D, BnaA03g25140D, BnaC07g20420D, BnaC03g41890D, BnaC06g12380D, BnaA09g43440D, BnaC04g12500D, BnaC06g31170D, BnaA07g16150D, BnaA06g12670D, BnaC06g10930D, BnaA09g17890D, BnaA01g25840D, BnaCnng59550D, BnaA05g05120D, BnaC09g11760D, BnaA07g04610D, BnaC07g35150D,
BnaC06g34640D, BnaA01g33520D, BnaC04g24010D, BnaA01g00030D, BnaA10g12460D, BnaC02g05360D, BnaCnng59380D, BnaC05g10220D, BnaC03g49530D, BnaA10g09540D, BnaC07g05700D, BNAA03G04060D, BnaAnng20290D, BnaC05g32810D, BnaA01g23660D, BNAC08G40100D, BnaA03g51880D, BnaC01g11510D, BnaUnng04450D, BnaCnng59220D, BnaC03g53720D, BnaC06g29780D, BnaC03g19870D, BnaC01g10970D, BnaC04g39660D,
BnaA03g11090D, BnaC03g66000D, BnaA09g51150D, BnaAnng30170D, BnaC06g31050D, BNAC01G21240D, BnaA04g23200D, BnaA10g15380D, BnaA05g01670D, BnaA09g52250D, BnaC01g16650D, BnaA01g26780D, BnaC03g48450D, BnaA10g14860D, BnaC07g19120D, BnaC04g20690D, BnaA01g20770D, BnaA05g16980D, BNAC03G49810D, BnaC01g01260D, BnaC05g30450D, BnaA05g30830D, BnaA07g05650D, BnaA09g11970D, BnaC02g08420D,
BnaA06g09720D, BnaC02g31780D, BnaA06g24120D, BnaC05g42340D, BnaA09g41010D, BnaC01g42380D, BnaA02g28470D, BnaC01g01180D, BnaCnng28500D, BnaA04g28750D, BnaA03g47200D, BnaA01g32490D, BnaA08g13270D, BnaC03g63440D, BnaC07g19050D, BnaC08g19210D, BnaC03g72620D, BnaC08g38480D, BnaC04g19970D, BnaC01g37190D, BnaA03g01850D, BnaC02g35900D, BnaA08g16260D, BnaA06g34630D, BnaC02g43290D,
BnaAnng19810D, BnaCnng07010D, BnaC03g01190D, BnaA09g54880D, BnaA03g01600D, BnaA03g34340D, BnaC06g14230D, BnaA07g27020D, BNAC03G46860D, BnaCnng03200D, BnaC07g06700D, BnaA10g07130D, BNAC09G33700D, BnaCnng39240D, BnaA01g19680D, BnaC03g60870D, BnaA05g27650D, BnaC06g17240D, BnaCnng30770D, BnaC09g27160D, BnaA09g45330D, BnaA03g31340D, BnaC06g43110D, BnaA09g32600D, BnaA09g23460D,
BnaA03g17990D, BnaC09g46690D, BnaCnng01970D, BnaC09g34310D, BnaC01g38370D, BNACNNG33190D, BnaC05g13750D, BnaC09g21730D, BnaC03g48580D, BnaCnng36360D, BnaA01g04840D, BnaCnng45320D, BnaA06g03230D, BnaC02g22980D, BnaA04g22120D, BnaC02g00320D, BnaC06g24710D, BnaC05g51430D, BnaA10g04280D, BnaC05g09060D, BnaA08g15360D, BnaA09g06140D, BnaC01g10160D, BnaC05g47210D, BnaC03g10020D,
BnaAnng05730D, BnaA09g44080D, BnaA06g06660D, BnaA02g04400D, BnaC04g10060D, BNACNNG01430D, BnaC05g35170D, BnaA03g12630D, BnaC02g45720D, BnaC04g56860D, BnaC09g38770D, BnaC05g02950D, BnaCnng49560D, BnaC03g41920D, BnaA05g33280D, BnaA04g23780D, BnaC05g23450D, BnaA10g01460D, BnaC02g36570D, BnaA06g03860D, BnaA02g29450D, BnaC05g33800D, BnaA02g10090D, BnaA09g03410D, BnaC09g49790D,
BnaC07g35020D, BnaC03g66050D, BnaA10g23260D, BnaA05g01520D, BnaC01g40950D, BnaA02g20440D, BnaA03g38610D, BnaC03g38350D, BnaA08g14030D, BnaCnng60350D, BnaA02g06330D, BnaC03g57660D, BnaC03g24920D, BnaAnng39330D, BnaCnng52800D, BnaA06g30610D, BnaC06g39660D, BnaCnng39920D, BnaA09g56290D, BnaC02g09460D, BnaAnng06290D, BNACNNG24830D, BnaC08g32490D, BnaA02g34840D, BnaC09g46090D,
BnaC08g21090D, BnaC08g12550D, BnaA02g31190D, BnaC07g03150D, BnaA04g22790D, BnaC08g31350D, BnaC07g29850D, BnaCnng66390D, BnaC08g46570D, BnaA08g12720D, BnaC09g08320D, BnaA05g13520D, BnaC01g40380D, BnaCnng75980D, BnaC01g21850D, BnaC09g04170D, BnaA07g21840D, BnaA10g16310D, BnaAnng21220D, BnaC06g20910D, BnaCnng76350D, BnaC03g15870D, BnaA07g08320D, BnaC09g33230D, BnaA06g28820D,
BNACNNG31240D, BnaA04g26730D, BnaA06g04170D, BnaC03g17310D, BnaA05g12370D, BnaC08g19110D, BnaC02g16910D, BnaA03g23950D, BnaA06g27450D, BnaA07g26220D, BnaC03g16850D, BnaA07g25870D, BnaC03g13300D, BnaC08g38820D, BnaC04g17710D, BnaA07g35490D, BnaC01g40800D, BnaA03g14320D, BnaC04g26040D, BnaC07g32980D, BnaA03g36030D, BnaA05g33480D, BnaC02g43570D, BnaCnng07390D, BnaC03g48950D,
BnaC05g26670D, BnaC05g45050D, BNAC05G45890D, BnaC06g22470D, BnaC03g70860D, BnaC03g59810D, BnaC05g02240D, BnaC03g23140D, BnaA03g56530D, BnaC03g57280D, BnaC03g55680D, BnaC07g45590D, BnaC08g15580D, BnaA05g27420D, BnaA09g12410D, BnaA02g11740D, BnaAnng00230D, BnaAnng14820D, BnaC08g12820D, BnaC08g25420D, BnaC01g34830D, BnaC09g24090D, BnaCnng35860D, BnaC03g35460D, BnaC07g03610D,
BnaC09g07720D, BnaAnng04840D, BnaA03g43670D, BnaA09g18910D, BnaCnng39070D, BnaA10g02460D, BnaA03g34440D, BnaA03g34850D, BnaC04g55980D, BnaC08g30200D, BnaC03g54690D, BnaA08g03560D, BnaC05g44850D, BnaC04g50460D, BnaAnng09940D, BnaCnng00660D, BnaA07g31080D, BnaA06g24990D, BnaC06g07550D, BnaC09g39150D, BnaA05g12040D, BnaA10g25410D, BnaA04g14940D, BnaC03g57460D, BnaC08g01170D,
BnaA07g35480D, BnaA02g01330D, BnaAnng24960D, BNAA09G54510D, BnaC03g04680D, BnaA02g28050D, BnaA06g17650D, BnaA07g28210D, BnaC03g74590D, BnaA02g11500D, BnaC01g42390D, BnaA01g35480D, BnaA10g16300D, BnaA09g05460D, BnaA09g38230D, BnaA08g11020D, BnaA06g05090D, BnaCnng40770D, BnaC05g05430D, BnaA09g31700D, BnaC09g07020D, BnaAnng01630D, BnaA05g30050D, BnaA08g21810D, BnaCnng65460D,
BnaC01g32420D, BnaC03g73560D, BnaC06g38260D, BnaA07g19980D, BnaA07g29860D, BnaC04g11760D, BnaA10g27950D, BnaC04g17190D, BnaA08g13440D, BnaC07g02740D, BnaC05g10140D, BnaC02g05720D, BnaA01g30410D, BnaC07g19830D, BnaC08g40110D, BnaC05g21920D, BnaC05g10020D, BnaA09g24270D, BnaA06g06560D, BnaC04g12630D, BnaA03g10650D, BnaC04g47530D, BnaA03g27370D, BnaC02g07930D, BnaC09g00890D,
BnaC01g33510D, BnaCnng03570D, BnaA05g08240D, BnaA06g40230D, BnaC07g07620D, BnaC07g45190D, BnaC01g32030D, BnaC02g33880D, BnaC03g49090D, BnaC09g39670D, BnaC07g27850D, BnaA04g06670D, BnaC07g31940D, BnaC05g40560D, BnaAnng12650D, BnaA02g28060D, BnaC04g45690D, BnaA02g01350D, BnaA03g01260D, BnaC02g45170D, BnaA03g04120D, BnaC03g58260D, BnaC07g06500D, BnaC06g41080D, BnaAnng12610D,
BnaC07g07230D, BnaC03g07200D, BnaC08g34950D, BnaC05g47120D, BnaAnng07210D, BnaC03g35050D, BnaC01g29070D, BnaC01g36000D, BnaC05g49480D, BnaA05g26060D, BnaC03g10750D, BnaC06g33200D, BnaA01g25910D, BnaA08g20310D, BnaC07g10300D, BnaA02g25950D, BnaC05g46520D, BnaCnng08540D, BnaA09g27910D, BnaA02g35860D, BnaA01g27350D, BnaC04g28130D, BnaC01g29740D, BnaA05g29860D, BnaA07g06450D,
BnaCnng03970D, BnaC03g00660D, BnaC09g51260D, BnaA10g03080D, BnaA02g06110D, BnaCnng16180D, BnaC05g22980D, BnaC03g15030D, BnaA09g07100D, BnaC03g22360D, BnaC03g14550D, BnaA05g36200D, BnaA07g01510D, BnaC07g28290D, BnaC07g28480D, BnaA02g30430D, BnaA03g40770D, BnaA03g24860D, BnaC07g11450D, BnaA10g15740D, BnaA05g34600D, BnaC05g29230D, BnaAnng16380D, BnaC01g17490D, BnaAnng30750D,
BnaC08g35140D, BnaA09g49180D, BnaA04g23160D, BnaC02g23260D, BnaA02g05530D, BnaC01g02050D, BnaA09g31490D, BnaA06g29040D, BnaA07g12310D, BnaC02g34170D, BnaA03g55790D, BnaA05g31520D, BnaC09g07250D, BnaA03g58160D, BnaA08g19240D, BnaA10g12030D, BnaC07g27860D, BnaA07g35500D, BNAA09G18580D, BnaC03g43140D, BnaAnng08870D, BnaC05g39110D, BnaA04g13490D, BnaA09g49980D, BnaC03g56270D,
BnaC01g11880D, BnaC03g55510D, BnaC02g14110D, BnaC03g10010D, BnaC03g57320D, BnaA01g09880D, BnaC05g39940D, BnaA10g10830D, BnaA05g00380D, BnaC09g45440D, BNAC09G45170D, BnaA07g10960D, BnaC05g30500D, BnaA01g18890D, BnaC09g15730D, BnaA06g28830D, BnaC09g52950D, BnaC04g46230D, BnaA06g09750D, BnaC03g61090D, BnaA03g22400D, BnaAnng06610D, BnaA01g02920D, BnaA07g33100D, BnaA09g47900D,
BnaA06g28280D, BnaA09g55400D, BnaC05g43310D, BnaA08g17500D, BnaC07g03140D, BnaC04g25230D, BnaA07g11860D, BnaC02g42730D, BnaAnng36410D, BnaA10g25530D, BnaA06g09740D, BnaC09g33220D, BnaA08g02970D, BnaA07g26050D, BnaA09g09860D, BnaA06g36320D, BnaCnng41510D, BnaC03g49120D, BnaCnng17460D, BnaA06g16600D, BnaA02g15400D, BNAA04G00480D, BnaA09g43170D, BnaA03g36040D, BnaC09g19640D,
BnaC03g00670D, BnaA09g26520D, BnaC08g37750D, BnaA07g23860D, BnaC01g04280D, BnaC03g15050D, BnaA01g33310D, BnaA01g20380D, BnaA01g26190D, BnaC04g11530D, BnaA08g24130D, BnaA03g56070D, BnaC05g25930D, BnaA05g36900D, BnaC03g73230D, BnaA03g26200D, BnaA06g31570D, BnaA09g40160D, BnaA08g25550D, BnaA04g04180D, BnaA04g22350D, BnaA06g29110D, BnaCnng06350D, BnaC05g52190D, BnaA09g02560D,
BnaC05g44930D, BnaA06g13700D, BnaC03g64610D, BnaA01g01920D, BnaC02g39760D, BnaA07g36900D, BnaC09g06580D, BnaC04g49360D, BnaC08g23750D, BnaCnng70760D, BnaCnng01040D, BnaA06g11550D, BnaC08g25470D, BnaA07g08350D, BnaC05g16520D, BnaC09g39280D, BnaA05g11900D, BnaC09g05840D, BnaC01g43120D, BnaA06g01690D, BnaCnng06010D, BnaC04g11540D, BnaA07g19250D, BnaA09g39410D, BnaA01g05040D,
BnaC05g19860D, BnaC02g47050D, BnaA05g01640D, BnaC06g34750D, BnaC01g38590D, BnaC01g11940D, BnaC06g40410D, BnaA01g14200D, BNAA06G21620D, BnaA02g31870D, BnaC08g29030D, BnaA08g00880D, BnaC04g04800D, BnaA03g07140D, BnaA03g17980D, BnaC05g28470D, BnaA09g39750D, BnaC05g12320D, BnaA09g51270D, BnaAnng01090D, BnaA01g06590D, BnaAnng29510D, BnaA07g36310D, BnaC01g17580D, BnaC07g29080D,
BnaA03g20220D, BnaA06g00730D, BnaA05g16740D, BnaC03g57080D, BnaA08g05200D, BnaC08g22290D, BnaC08g29850D, BnaA07g25510D, BnaCnng05940D, BnaCnng02920D, BnaC03g71230D, BnaA04g07930D, BnaC08g43930D, BnaCnng38160D, BnaC05g29220D, BnaC09g37740D, BnaC01g34810D, BnaA06g25180D, BnaC09g08330D, BnaC04g09150D, BnaA03g28530D, BnaA01g01080D, BnaA08g31400D, BnaAnng35630D, BnaA09g54920D,
BnaC05g49390D, BnaC07g08900D, BnaC07g32970D, BnaA07g28110D, BnaC05g14260D, BnaCnng39810D, BnaA03g30420D, BnaCnng75930D, BnaC03g19810D, BnaAnng06280D, BNACNNG41560D, BnaCnng31760D, BnaC01g36040D, BnaA03g47320D, BnaA01g15390D, BnaA04g12390D, BnaCnng71630D, BnaC09g00880D, BnaCnng76110D, BnaA08g12110D, BnaC07g26780D, BnaA02g04260D, BnaA08g15750D, BnaA04g26300D, BnaC03g49180D,
BnaC02g24320D, BnaC01g06380D, BnaA06g17830D, BnaC01g02100D, BnaC05g16890D, BNAC05G18890D, BnaA01g28860D, BnaA08g21250D, BnaA02g02750D, BnaC06g39750D, BnaC09g04010D, BnaA01g32110D, BnaA05g05360D, BnaC07g20430D, BnaC06g29180D, BnaC09g49820D, BnaCnng26620D, BnaC01g21270D, BnaAnng12440D, BnaC03g33790D, BnaA05g11020D, BnaA07g11250D, BnaC07g28600D, BnaA03g03250D, BnaA05g28820D,
BnaA05g25840D, BnaC09g06810D, BNAA03G49560D, BnaC01g30070D, BnaC03g03630D, BnaA03g09110D, BnaC06g31060D, BnaCnng09450D, BnaA03g47690D, BnaA06g15090D, BnaC04g48410D, BnaA09g06410D, BnaC03g69230D, BnaA03g09590D, BnaC01g26020D, BnaA01g08490D, BnaC05g11210D, BnaA07g38100D, BnaA10g29240D, BNAC05G04270D, BnaC03g37060D, BnaA08g14920D, BnaAnng05900D, BnaAnng04660D, BnaA07g05140D,
BnaA07g22280D, BnaA10g21950D, BnaA04g07940D, BnaA09g28350D, BnaC07g13810D, BnaAnng29160D, BnaC09g16200D, BnaA07g04230D, BnaC05g33090D, BnaC08g24200D, BnaC08g27070D, BnaA03g00790D, BnaA04g22110D, BnaA05g27180D, BnaA08g10290D, BnaC05g06360D, BnaA09g34520D, BnaA09g36870D, BnaCnng39020D, BnaC02g09040D, BnaA05g16990D, BnaC02g48820D, BnaC08g49830D, BnaC02g22690D, BnaAnng13350D,
BnaA04g25830D, BnaA09g08520D, BnaC01g37620D, BnaC06g06640D, BnaC09g45180D, BnaC04g25330D, BnaA07g13270D, BnaC08g46920D, BnaC09g28870D, BnaC09g45090D, BnaC01g13490D, BnaC01g26270D, BnaA10g04150D, BnaA06g35330D, BnaC04g31160D, BnaA09g36410D, BnaA01g17960D, BnaA07g18310D, BnaC06g28090D, BnaC07g44630D, BnaA04g06590D, BnaA05g31140D, BnaC06g07910D, BnaA07g04930D, BnaA03g26580D,
BnaA02g33000D, BnaA05g02840D, BnaC05g01920D, BnaC08g24710D, BnaC03g30770D, BnaC01g07910D, BnaA01g31790D, BnaC06g42550D, BnaAnng05120D, BnaAnng33100D, BnaC04g49800D, BnaA08g31230D, BnaA10g29190D, BnaA09g22530D, BnaA03g12250D, BnaA05g15090D, BnaC03g24140D, BnaC09g38570D, BnaC04g02220D, BnaC03g47060D, BnaA08g29940D, BnaC01g17570D, BnaC05g43240D, BnaA09g00180D, BnaC04g23500D,
BnaC08g08010D, BnaC02g08920D, BnaC09g37230D, BnaC03g38340D, BnaA08g11780D, BnaA06g11900D, BnaA07g31830D, BnaA03g02730D, BnaA08g28620D, BnaC05g45290D, BnaC09g04380D, BnaCnng39990D, BnaC09g34760D, BnaA09g01680D, BnaC09g04390D, BnaC03g33600D, BnaA10g09870D, BnaA01g21130D, BnaC03g02360D, BnaC03g40470D, BnaC09g27880D, BnaA05g07120D, BnaA03g10610D, BnaC05g29830D, BnaA03g20210D,
BnaCnng12740D, BnaAnng14310D, BnaCnng61840D, BnaC04g53330D, BnaA03g29810D, BnaA03g58170D, BnaC02g38760D, BnaAnng16560D, BnaC09g22550D, BnaC07g37460D, BnaC06g27300D, BnaA05g26360D, BnaC04g00920D, BnaC06g02170D, BNAC08G45960D, BnaC09g33690D, BnaC05g15810D, BnaA03g16120D, BnaC06g35290D, BnaC09g34300D, BnaA04g08930D, BnaC03g22870D, BnaA05g26520D, BnaC04g00560D, BnaA06g30590D,
BnaA07g35230D, BnaA09g50950D, BnaC07g43050D, BnaCnng28410D, BnaC05g16610D, BnaC02g08310D, BnaC08g07950D, BnaAnng27620D, BnaA05g19320D, BnaC03g10340D, BnaA10g27000D, BnaC09g21550D
